Pathway: Glycosphingolipid biosynthesis - ganglio series - Octopus bimaculoides (California two-spot octopus)
KEGG pathway obi00604
Organism: Octopus bimaculoides (California two-spot octopus) (Eukaryotes > Animals > other Protostomes > Mollusks)
Projected from a reference pathway through KEGG orthologs, so not all of it need apply to this organism.
Class: Metabolism > Glycan biosynthesis and metabolism

Reactions
* GM1 => GM2. GM1 + H2O <=> GM2 + D-Galactose (R06010, EC 3.2.1.23). Catalysed by beta-galactosidase: 106870855.
* GM2 => GM3. GM2 + H2O <=> GM3 + N-Acetyl-D-galactosamine (R06004, EC 3.2.1.52). Catalysed by hexosaminidase: 106868116, 106867497, 106883537, 106870398, 106875884, 106878756.
